A KEGG organism pathway
Organism: Breoghania sp. L-A4 (Prokaryotes > Bacteria > Alphaproteobacteria > Breoghania)
The steps and any description are KEGG's general ones. This genome's genes are matched to them by orthology.

## Reaction sequence 1 (genes listed for only part of it)
Step 1: Catechol => cis,cis-Muconate. Catechol + Oxygen <=> cis,cis-Muconate (R00817, EC 1.13.11.1). Catalysed by catechol 1,2-dioxygenase: D1F64_12900.
Step 2: cis,cis-Muconate <=> (S)-5-Oxo-2,5-dihydrofuran-2-acetate. Reaction R06989. No gene is listed for this step.
Step 3: (S)-5-Oxo-2,5-dihydrofuran-2-acetate <=> 2-Oxo-2,3-dihydrofuran-5-acetate. Reaction R06990. No gene is listed for this step.
Step 4: 2-Oxo-2,3-dihydrofuran-5-acetate => 3-Oxoadipate. 2-Oxo-2,3-dihydrofuran-5-acetate + H2O <=> 3-Oxoadipate (R02991, EC 3.1.1.24). Catalysed by 3-oxoadipate enol-lactonase: pcaD (D1F64_15310), pcaD (D1F64_19280).

## Further reactions
  Cyclohexane-1-carboxylate => trans-4-Hydroxycyclohexanecarboxylate. Cyclohexane-1-carboxylate + 2 Reduced ferredoxin + Oxygen + 2 H+ <=> trans-4-Hydroxycyclohexanecarboxylate + 2 Oxidized ferredoxin + H2O (R13327, EC 1.14.15.40). Catalysed by 3-phenylpropionate/trans-cinnamate dioxygenase ferredoxin reductase component: D1F64_21055; ferredoxin, 2Fe-2S: D1F64_15925.
  Benzene-1,2,4-triol => 3-Hydroxy-cis,cis-muconate. Benzene-1,2,4-triol + Oxygen <=> 3-Hydroxy-cis,cis-muconate (R04061, EC 1.13.11.37). Catalysed by hydroxyquinol 1,2-dioxygenase: D1F64_20715.
  3-Oxoadipyl-CoA => Succinyl-CoA + Acetyl-CoA. Succinyl-CoA + Acetyl-CoA <=> CoA + 3-Oxoadipyl-CoA (R00829, EC 2.3.1.16, 2.3.1.174). Catalysed by acetyl-CoA acyltransferase: D1F64_17950; 3-oxoadipyl-CoA thiolase: pcaF (D1F64_02500).
  3,4-Dihydroxybenzoate => 3-Carboxy-cis,cis-muconate. 3,4-Dihydroxybenzoate + Oxygen <=> 3-Carboxy-cis,cis-muconate (R01631, EC 1.13.11.3). Catalysed by protocatechuate 3,4-dioxygenase, alpha subunit: pcaG (D1F64_09810), pcaG (D1F64_20375); protocatechuate 3,4-dioxygenase, beta subunit: pcaH (D1F64_09805), pcaH (D1F64_20370).
  3-Carboxy-cis,cis-muconate => 2-Carboxy-2,5-dihydro-5-oxofuran-2-acetate. 2-Carboxy-2,5-dihydro-5-oxofuran-2-acetate <=> 3-Carboxy-cis,cis-muconate (R03307, EC 5.5.1.2). Catalysed by 3-carboxy-cis,cis-muconate cycloisomerase: D1F64_06740, pcaB (D1F64_15305).
  2-Carboxy-2,5-dihydro-5-oxofuran-2-acetate <=> 2-Oxo-2,3-dihydrofuran-5-acetate. 2-Carboxy-2,5-dihydro-5-oxofuran-2-acetate <=> 2-Oxo-2,3-dihydrofuran-5-acetate + CO2 (R03470, EC 4.1.1.44). Catalysed by 4-carboxymuconolactone decarboxylase: D1F64_05260, D1F64_06540, D1F64_06845, pcaC (D1F64_08945), D1F64_10155.
  3,4-Dihydroxybenzoate => 4-Carboxy-2-hydroxymuconate semialdehyde. 3,4-Dihydroxybenzoate + Oxygen <=> 4-Carboxy-2-hydroxymuconate semialdehyde (R01632, EC 1.13.11.8). Catalysed by protocatechuate 4,5-dioxygenase, alpha chain: D1F64_22045; protocatechuate 4,5-dioxygenase, beta chain: D1F64_22050.
  Parapyruvate => Pyruvate. Parapyruvate <=> 2 Pyruvate (R00008, EC 4.1.3.17). Catalysed by 4-hydroxy-4-methyl-2-oxoglutarate aldolase: ligK (D1F64_00905).
  4-Hydroxybenzoate <=> 3,4-Dihydroxybenzoate. 4-Hydroxybenzoate + Oxygen + NADPH + H+ <=> 3,4-Dihydroxybenzoate + NADP+ + H2O (R01298, EC 1.14.13.2). Catalysed by p-hydroxybenzoate 3-monooxygenase: pobA (D1F64_19250).
  4-Hydroxybenzoyl-CoA => 4-Hydroxybenzoate. 4-Hydroxybenzoyl-CoA + H2O <=> 4-Hydroxybenzoate + CoA (R01301, EC 3.1.2.23). Catalysed by 4-hydroxybenzoyl-CoA thioesterase: D1F64_22330.
  Pimeloyl-CoA => 6-Carboxyhex-2-enoyl-CoA. Pimeloyl-CoA + NAD+ <=> 6-Carboxyhex-2-enoyl-CoA + NADH + H+ (R05311, EC 1.3.1.62). Catalysed by pimeloyl-CoA dehydrogenase large subunit: D1F64_17955.
  3-Hydroxypimeloyl-CoA => 3-Oxopimeloyl-CoA. 3-Hydroxypimeloyl-CoA + NAD+ <=> 3-Oxopimeloyl-CoA + NADH + H+ (R05305, EC 1.1.1.35). Catalysed by 3-hydroxyacyl-CoA dehydrogenase / enoyl-CoA hydratase / 3-hydroxybutyryl-CoA epimerase: D1F64_05870.
  3-Oxopimeloyl-CoA => Glutaryl-CoA. 3-Oxopimeloyl-CoA + CoA <=> Glutaryl-CoA + Acetyl-CoA (R05586, EC 2.3.1.16). Catalysed by acetyl-CoA acyltransferase: D1F64_17950.
  Glutaryl-CoA => Crotonoyl-CoA. Glutaryl-CoA + Electron-transferring flavoprotein <=> Crotonoyl-CoA + Reduced electron-transferring flavoprotein + CO2 (R02488, EC 1.3.8.6). Catalysed by glutaryl-CoA dehydrogenase: D1F64_07890.
  Crotonoyl-CoA => (S)-3-Hydroxybutanoyl-CoA. (S)-3-Hydroxybutanoyl-CoA <=> Crotonoyl-CoA + H2O (R03026, EC 4.2.1.17). Catalysed by enoyl-CoA hydratase: D1F64_01525; 3-hydroxyacyl-CoA dehydrogenase / enoyl-CoA hydratase / 3-hydroxybutyryl-CoA epimerase: D1F64_05870.
  (S)-3-Hydroxybutanoyl-CoA => Acetoacetyl-CoA. (S)-3-Hydroxybutanoyl-CoA + NADP+ <=> Acetoacetyl-CoA + NADPH + H+ (R01976, EC 1.1.1.157). Catalysed by 3-hydroxybutyryl-CoA dehydrogenase: D1F64_00055, D1F64_21875.
  Acetoacetyl-CoA => Acetyl-CoA. 2 Acetyl-CoA <=> CoA + Acetoacetyl-CoA (R00238, EC 2.3.1.16, 2.3.1.9). Catalysed by acetyl-CoA C-acetyltransferase: D1F64_00775, D1F64_03565, D1F64_05850, D1F64_08175, D1F64_22335; acetyl-CoA acyltransferase: D1F64_17950.
  2-Pyrone-4,6-dicarboxylate => (1E)-4-Oxobut-1-ene-1,2,4-tricarboxylate. 2-Pyrone-4,6-dicarboxylate + H2O <=> (1E)-4-Oxobut-1-ene-1,2,4-tricarboxylate (R04277, EC 3.1.1.57). Catalysed by 2-pyrone-4,6-dicarboxylate lactonase: D1F64_00900, D1F64_06545.
  (1E)-4-Oxobut-1-ene-1,2,4-tricarboxylate => 4-Carboxy-4-hydroxy-2-oxoadipate. 4-Carboxy-4-hydroxy-2-oxoadipate <=> (1E)-4-Oxobut-1-ene-1,2,4-tricarboxylate + H2O (R04478, EC 4.2.1.83). Catalysed by 4-oxalomesaconate hydratase: D1F64_00910.
  4-Carboxy-4-hydroxy-2-oxoadipate <=> Oxaloacetate + Pyruvate (R00350, EC 4.1.3.17). Catalysed by 4-hydroxy-4-methyl-2-oxoglutarate aldolase: ligK.
  (1E)-4-Oxobut-1-ene-1,2,4-tricarboxylate <=> (1E,3E)-4-Hydroxybuta-1,3-diene-1,2,4-tricarboxylate (R07839, EC 5.3.2.8). Catalysed by 4-oxalomesaconate tautomerase: D1F64_00895, D1F64_21830.

This pathway is Benzoate degradation - Breoghania sp. L-A4.
KEGG pathway brn00362
Class: Metabolism > Xenobiotics biodegradation and metabolism
